One subsystem of EMBL GEMs Pseudoxanthomonas suwonensis J1, a genome-scale metabolic model of Pseudoxanthomonas suwonensis J1: 11 reactions and 11 genes.
The model file names no subsystems; reactions are grouped by the subsystem or pathway that their identifiers have in BiGG, VMH, KEGG or MetaCyc, so a group may be only a fragment of its pathway.

reaction | equation | compartment | EC | gene rule | PMID
Acetate kinase | Acetate + ATP ⇌ Acetyl phosphate + ADP | cytosol | 2.7.2.15 | WP_052630158.1 | -
Phosphotransacetylase | Acetyl-CoA + Phosphate ⇌ Acetyl phosphate + CoA | cytosol | 2.3.1.8 | - | -
Acetyl-CoA synthetase | Acetate + ATP + CoA → Acetyl-CoA + AMP + Diphosphate | cytosol | 6.2.1.1 | WP_052631335.1 | -
Aldose reductase (acetol) | Acetol + H+ + NADPH → (S)-Propane-1,2-diol + NADP+ | cytosol | - | - | -
Lactate racemase | L-Lactate ⇌ D-Lactate | cytosol | 5.1.2.1 | - | -
D-Lactaldehyde NAD+ oxidoreductase (glutathione-formylating) | Reduced glutathione + D-Lactaldehyde + NAD+ ⇌ H+ + (R)-S-Lactoylglutathione + NADH | cytosol | - | WP_052631962.1 | -
Sodium transport out via ABC system | ATP [cytosol] + H2O [cytosol] + Sodium [cytosol] → ADP [cytosol] + H+ [cytosol] + Phosphate [cytosol] + Sodium [extracellular space] | several | 3.6.3.15, 3.6.3.7 | WP_052631696.1 and WP_052631697.1 | -
Oxaloacetate decarboxylase | H+ + Oxaloacetate → CO2 + Pyruvate | cytosol | 4.1.1.3 | WP_052629579.1 | -
Pyruvate flavodoxin oxidoreductase | CoA + H+ + Pyruvate + Flavodoxin (oxidized) - obsolete → Acetyl-CoA + CO2 + Flavodoxin (reduced) - obsolete | cytosol | 1.2.7.-, 1.2.7.1 | (WP_052629575.1 and WP_052633960.1) or (WP_052633409.1 and WP_052633960.1) | -
Alcohol dehydrogenase  reverse rxn  acetaldehyde   ethanol | Acetaldehyde + H+ + NADH → Ethanol + NAD+ | cytosol | 1.1.1.71 | WP_052631739.1 or WP_052633390.1 | -
Alcohol dehydrogenase (ethanol) | Ethanol + NAD+ ⇌ Acetaldehyde + H+ + NADH | cytosol | 1.1.1.71 | WP_052631739.1 or WP_052631962.1 or WP_052633390.1 | -

Subsystem: Pyruvate metabolism